# Ribosome - Dechloromonas aquae
KEGG pathway daj03010
Organism: Dechloromonas aquae (Prokaryotes > Bacteria > Betaproteobacteria > Dechloromonas)
Genes are placed on KEGG's reference pathway by orthology. The organism may not use every step.
Only part of this genome's gene assignments is listed here.
Class: Genetic Information Processing > Translation

## Genes
rplA (VX159_14425): large subunit ribosomal protein L1 [K02863]
rplJ (VX159_14420): large subunit ribosomal protein L10 [K02864]
rplK (VX159_14430): large subunit ribosomal protein L11 [K02867]
rplM (VX159_12910): 50S ribosomal protein L13 [K02871]
rplN (VX159_14325): large subunit ribosomal protein L14 [K02874]
rplO (VX159_14280): large subunit ribosomal protein L15 [K02876]
rplP (VX159_14340): large subunit ribosomal protein L16 [K02878]
rplQ (VX159_14240): large subunit ribosomal protein L17 [K02879]
rplR (VX159_14295): large subunit ribosomal protein L18 [K02881]
rplT (VX159_09440): large subunit ribosomal protein L20 [K02887]
rplU (VX159_12885): large subunit ribosomal protein L21 [K02888]
rplV (VX159_14350): large subunit ribosomal protein L22 [K02890]
rplW (VX159_14365): large subunit ribosomal protein L23 [K02892]
rplX (VX159_14320): large subunit ribosomal protein L24 [K02895]
rpmA (VX159_12890): large subunit ribosomal protein L27 [K02899]
rpmB (VX159_11885): large subunit ribosomal protein L28 [K02902]
rpmC (VX159_14335): large subunit ribosomal protein L29 [K02904]
rplC (VX159_14375): large subunit ribosomal protein L3 [K02906]
rpmD (VX159_14285): large subunit ribosomal protein L30 [K02907]
rpmE (VX159_10810): large subunit ribosomal protein L31 [K02909]
rpmF (VX159_06745): large subunit ribosomal protein L32 [K02911]
rpmG (VX159_11890): large subunit ribosomal protein L33 [K02913]
rpmH (VX159_16385): large subunit ribosomal protein L34 [K02914]
rpmI (VX159_09445): large subunit ribosomal protein L35 [K02916]
rpmJ (VX159_14265): large subunit ribosomal protein L36 [K02919]
rplE (VX159_14315): large subunit ribosomal protein L5 [K02931]
rplL (VX159_14415): large subunit ribosomal protein L7/L12 [K02935]
rplI (VX159_09515): large subunit ribosomal protein L9 [K02939]
rpsK (VX159_14255): small subunit ribosomal protein S11 [K02948]
rpsL (VX159_14400): small subunit ribosomal protein S12 [K02950]
rpsM (VX159_14260): small subunit ribosomal protein S13 [K02952]
rpsN (VX159_14310): small subunit ribosomal protein S14 [K02954]
rpsO (VX159_06355): small subunit ribosomal protein S15 [K02956]
rpsP (VX159_11530): small subunit ribosomal protein S16 [K02959]
rpsQ (VX159_14330): small subunit ribosomal protein S17 [K02961]
rpsR (VX159_09520): small subunit ribosomal protein S18 [K02963]
rpsS (VX159_14355): small subunit ribosomal protein S19 [K02965]
rpsB (VX159_09860): small subunit ribosomal protein S2 [K02967]
rpsU (VX159_02285): small subunit ribosomal protein S21 [K02970]
rpsC (VX159_14345): small subunit ribosomal protein S3 [K02982]
rpsD (VX159_09640): small subunit ribosomal protein S4 [K02986]
rpsD (VX159_14250): small subunit ribosomal protein S4 [K02986]
rpsE (VX159_14290): small subunit ribosomal protein S5 [K02988]
rpsF (VX159_09530): small subunit ribosomal protein S6 [K02990]
rpsG (VX159_14395): small subunit ribosomal protein S7 [K02992]
rpsH (VX159_14305): small subunit ribosomal protein S8 [K02994]
rpsI (VX159_12905): small subunit ribosomal protein S9 [K02996]
